One subsystem of KBase model GCF_000019365.1, a genome-scale metabolic model of Methylobacterium sp. 4-46: 30 reactions and 53 genes.
The model file names no subsystems; reactions are grouped by the subsystem or pathway that their identifiers have in BiGG, VMH, KEGG or MetaCyc, so a group may be only a fragment of its pathway.

1. biotin-carboxyl-carrier-protein:carbon-dioxide ligase (ADP-forming), EC 6.3.4.14
   ATP + H2CO3 + Holo-[carboxylase] <-> ADP + Phosphate + H+ + Carboxybiotin-carboxyl-carrier protein  (cytosol)
   Genes: M446_RS26210 and M446_RS26205

2. Dodecanoyl-[acyl-carrier protein]:malonyl-CoA C-acyltransferase(decarboxylating, oxoacyl- and enoyl-reducing), EC 1.3.1.9, 2.3.1.86
   NADH + 2 H+ + (2E)-Dodecenoyl-[acp] -> NAD + Dodecanoyl-ACP  (cytosol)
   Genes: M446_RS10580 and M446_RS07335 and M446_RS08310 and M446_RS29470

3. dodecanoyl-[acyl-carrier-protein]:malonyl-[acyl-carrier-protein] C-acyltransferase (decarboxylating), EC 2.3.1.179, 2.3.1.180, 2.3.1.41
   Dodecanoyl-ACP + Malonyl-acyl-carrierprotein- -> CO2 + 3-oxotetradecanoyl-acp + ACP  (cytosol)
   Genes: (M446_RS15315 and M446_RS30145 and M446_RS23355) or M446_RS10585

4. (3R)-3-Hydroxytetradecanoyl-[acyl-carrier-protein]:NADP+ oxidoreductase, EC 1.1.1.100, 2.3.1.85, 2.3.1.86
   NADP + HMA <-> NADPH + 3-oxotetradecanoyl-acp  (cytosol)
   Genes: M446_RS01140 and M446_RS08170 and M446_RS28920 and M446_RS16200 and M446_RS27200 and M446_RS13150 and M446_RS15325 and M446_RS08185 and M446_RS29825 and M446_RS01545 and M446_RS19990 and M446_RS14660 and M446_RS04435 and M446_RS11305 and M446_RS09860 and M446_RS15205 and M446_RS34350 and M446_RS31570 and M446_RS17395 and M446_RS23360

5. [Acyl-carrier-protein] acetyltransferase
   CoA + H+ + hexadecanoyl-acp <-> Palmitoyl-CoA + ACP  (cytosol)
   Genes: M446_RS15330 and M446_RS33195 and M446_RS00835 and M446_RS00840 and M446_RS00850

6. Malonyl-CoA:[acyl-carrier-protein] S-malonyltransferase, EC 2.3.1.39, 2.3.1.85, 2.3.1.86
   H+ + Malonyl-CoA + ACP <-> CoA + Malonyl-acyl-carrierprotein-  (cytosol)
   Genes: M446_RS15330 and M446_RS33195 and M446_RS00835 and M446_RS00840 and M446_RS00850

7. butyryl-[acyl-carrier protein]:malonyl-[acyl-carrier-protein] C-acyltransferase (decarboxylating), EC 2.3.1.179, 2.3.1.180, 2.3.1.41
   Butyryl-ACP + Malonyl-acyl-carrierprotein- -> CO2 + 3-Oxohexanoyl-[acp] + ACP  (cytosol)
   Genes: (M446_RS23355 and M446_RS30145 and M446_RS15315) or M446_RS10585

8. (3R)-3-Hydroxyhexanoyl-[acyl-carrier-protein]:NADP+ oxidoreductase, EC 1.1.1.100, 2.3.1.85, 2.3.1.86
   NADP + D-3-Hydroxyhexanoyl-[acp] <-> NADPH + 3-Oxohexanoyl-[acp]  (cytosol)
   Genes: M446_RS08170 and M446_RS28920 and M446_RS16200 and M446_RS27200 and M446_RS15325 and M446_RS13150 and M446_RS08185 and M446_RS29825 and M446_RS01545 and M446_RS19990 and M446_RS14660 and M446_RS04435 and M446_RS15205 and M446_RS11305 and M446_RS09860 and M446_RS01140 and M446_RS34350 and M446_RS31570 and M446_RS17395 and M446_RS23360

9. acetyl-CoA:[acyl-carrier-protein] S-acetyltransferase, EC 2.3.1.179, 2.3.1.180, 2.3.1.38
   Acetyl-CoA + ACP <-> CoA + Acetyl-ACP  (cytosol)
   Genes: M446_RS23355 and M446_RS30145 and M446_RS15315

10. Acyl-[acyl-carrier-protein]:malonyl-[acyl-carrier-protein] C-acyltransferase (decarboxylating), EC 2.3.1.179, 2.3.1.180, 2.3.1.41
   Malonyl-acyl-carrierprotein- + Acetyl-ACP -> CO2 + Acetoacetyl-ACP + ACP  (cytosol)
   Genes: (M446_RS15315 and M446_RS30145 and M446_RS23355) or M446_RS10585

11. (3R)-3-Hydroxybutanoyl-[acyl-carrier protein]:NADP+ oxidoreductase, EC 1.1.1.100, 2.3.1.85, 2.3.1.86
   NADP + (R)-3-Hydroxybutanoyl-[acyl-carrier protein] <-> NADPH + Acetoacetyl-ACP  (cytosol)
   Genes: M446_RS01140 and M446_RS08170 and M446_RS28920 and M446_RS16200 and M446_RS27200 and M446_RS15325 and M446_RS13150 and M446_RS08185 and M446_RS29825 and M446_RS01545 and M446_RS19990 and M446_RS14660 and M446_RS04435 and M446_RS11305 and M446_RS09860 and M446_RS15205 and M446_RS34350 and M446_RS31570 and M446_RS17395 and M446_RS23360

12. fatty-acyl-ACP synthase (n-C14:0ACP), mitochondrial
   H2O + 2 NADP + CO2 + Myristoyl-ACP + ACP -> 2 NADPH + 2 H+ + Dodecanoyl-ACP + Malonyl-acyl-carrierprotein-  (cytosol)

13. hexanoyl-[acyl-carrier protein]:malonyl-[acyl-carrier-protein] C-acyltransferase (decarboxylating), EC 2.3.1.179, 2.3.1.180, 2.3.1.41
   H+ + Hexanoyl-ACP + Malonyl-acyl-carrierprotein- -> CO2 + 3-oxooctanoyl-acp + ACP  (cytosol)
   Genes: (M446_RS15315 and M446_RS30145 and M446_RS23355) or M446_RS10585

14. (3R)-3-Hydroxyoctanoyl-[acyl-carrier-protein]:NADP+ oxidoreductase, EC 1.1.1.100, 2.3.1.85, 2.3.1.86
   NADP + (R)-3-Hydroxyoctanoyl-[acyl-carrier protein] <-> NADPH + H+ + 3-oxooctanoyl-acp  (cytosol)
   Genes: M446_RS01140 and M446_RS08170 and M446_RS28920 and M446_RS16200 and M446_RS27200 and M446_RS13150 and M446_RS15325 and M446_RS08185 and M446_RS29825 and M446_RS01545 and M446_RS19990 and M446_RS14660 and M446_RS04435 and M446_RS11305 and M446_RS09860 and M446_RS15205 and M446_RS34350 and M446_RS31570 and M446_RS17395 and M446_RS23360

15. Decanoyl-[acyl-carrier protein]:malonyl-[acyl-carrier-protein] C-acyltransferase (decarboxylating), EC 2.3.1.179, 2.3.1.180, 2.3.1.41
   Decanoyl-ACP + Malonyl-acyl-carrierprotein- -> CO2 + 3-oxododecanoyl-acp + ACP  (cytosol)
   Genes: (M446_RS23355 and M446_RS30145 and M446_RS15315) or M446_RS10585

16. (3R)-3-Hydroxydodecanoyl-[acyl-carrier-protein]:NADP+ oxidoreductase, EC 1.1.1.100, 2.3.1.85, 2.3.1.86
   NADP + D-3-Hydroxydodecanoyl-[acp] <-> NADPH + 3-oxododecanoyl-acp  (cytosol)
   Genes: M446_RS01140 and M446_RS08170 and M446_RS28920 and M446_RS16200 and M446_RS13150 and M446_RS15325 and M446_RS27200 and M446_RS08185 and M446_RS29825 and M446_RS01545 and M446_RS19990 and M446_RS04435 and M446_RS14660 and M446_RS11305 and M446_RS09860 and M446_RS15205 and M446_RS34350 and M446_RS31570 and M446_RS17395 and M446_RS23360

17. Tetradecanoyl-[acyl-carrier protein]:malonyl-[acyl-carrier-protein] C-acyltransferase (decarboxylating), EC 2.3.1.179, 2.3.1.180, 2.3.1.41
   Myristoyl-ACP + Malonyl-acyl-carrierprotein- -> CO2 + 3-oxohexadecanoyl-acp + ACP  (cytosol)
   Genes: (M446_RS15315 and M446_RS30145 and M446_RS23355) or M446_RS10585

18. (3R)-3-Hydroxypalmitoyl-[acyl-carrier-protein]:NADP+ oxidoreductase, EC 1.1.1.100, 2.3.1.85, 2.3.1.86
   NADP + R-3-hydroxypalmitoyl-acyl-carrierprotein- <-> NADPH + 3-oxohexadecanoyl-acp  (cytosol)
   Genes: M446_RS01140 and M446_RS08170 and M446_RS28920 and M446_RS16200 and M446_RS27200 and M446_RS13150 and M446_RS15325 and M446_RS08185 and M446_RS29825 and M446_RS01545 and M446_RS14660 and M446_RS04435 and M446_RS15205 and M446_RS11305 and M446_RS09860 and M446_RS19990 and M446_RS34350 and M446_RS31570 and M446_RS17395 and M446_RS23360

19. Octanoyl-[acyl-carrier protein]:malonyl-[acyl-carrier-protein] C-acyltransferase (decarboxylating), EC 2.3.1.179, 2.3.1.180, 2.3.1.41
   Octanoyl-ACP + Malonyl-acyl-carrierprotein- -> CO2 + 3-oxodecanoyl-acp + ACP  (cytosol)
   Genes: (M446_RS15315 and M446_RS30145 and M446_RS23355) or M446_RS10585

20. (3R)-3-Hydroxydecanoyl-[acyl-carrier-protein]:NADP+ oxidoreductase, EC 1.1.1.100, 2.3.1.85, 2.3.1.86
   NADP + (R)-3-Hydroxydecanoyl-[acyl-carrier protein] <-> NADPH + H+ + 3-oxodecanoyl-acp  (cytosol)
   Genes: M446_RS01140 and M446_RS08170 and M446_RS28920 and M446_RS16200 and M446_RS27200 and M446_RS13150 and M446_RS15325 and M446_RS08185 and M446_RS29825 and M446_RS01545 and M446_RS19990 and M446_RS14660 and M446_RS04435 and M446_RS11305 and M446_RS09860 and M446_RS15205 and M446_RS34350 and M446_RS31570 and M446_RS17395 and M446_RS23360

21. Decanoyl-[acyl-carrier protein]:malonyl-CoA C-acyltransferase(decarboxylating, oxoacyl- and enoyl-reducing), EC 1.3.1.9, 2.3.1.86
   NADH + 2 H+ + (2E)-Decenoyl-[acp] -> NAD + Decanoyl-ACP  (cytosol)
   Genes: M446_RS10580 and M446_RS08310 and M446_RS07335 and M446_RS29470

22. Butyryl-[acyl-carrier protein]:malonyl-CoA C-acyltransferase(decarboxylating, oxoacyl- and enoyl-reducing), EC 1.3.1.9, 2.3.1.86
   NADH + 2 H+ + But-2-enoyl-[acyl-carrier protein] -> NAD + Butyryl-ACP  (cytosol)
   Genes: M446_RS10580 and M446_RS07335 and M446_RS08310 and M446_RS29470

23. rxn07579, EC 1.3.1.-, 1.3.1.9
   NADH + H+ + (2E)-Octadecenoyl-[acp] <-> NAD + Stearoyl-[acyl-carrier protein]  (cytosol)
   Genes: M446_RS10580 and M446_RS07335 and M446_RS08310 and M446_RS29470

24. fatty-acid--CoA ligase (hexadecenoate), peroxisomal
   ATP + CoA + hexadecenoate -> PPi + AMP + Hexadecenoyl-CoA  (cytosol)
   Genes: M446_RS29365 and M446_RS06175 and M446_RS10985 and M446_RS18465 and M446_RS29150 and M446_RS01145 and M446_RS00965 and M446_RS31565 and M446_RS13760 and M446_RS00845 and M446_RS13765 and M446_RS11040 and M446_RS33990 and M446_RS21945 and M446_RS25875

25. Octanoyl-[acyl-carrier protein]:malonyl-CoA C-acyltransferase(decarboxylating, oxoacyl- and enoyl-reducing), EC 1.3.1.9, 2.3.1.86
   NADH + H+ + (2E)-Octenoyl-[acp] -> NAD + Octanoyl-ACP  (cytosol)
   Genes: M446_RS10580 and M446_RS07335 and M446_RS08310 and M446_RS29470

26. Palmitate:CoA ligase (AMP-forming), EC 6.2.1.3
   ATP + CoA + Palmitate -> PPi + AMP + H+ + Palmitoyl-CoA  (cytosol)
   Genes: M446_RS29365 and M446_RS06175 and M446_RS10985 and M446_RS29150 and M446_RS18465 and M446_RS01145 and M446_RS00965 and M446_RS31565 and M446_RS00845 and M446_RS13760 and M446_RS13765 and M446_RS11040 and M446_RS33990 and M446_RS21945 and M446_RS25875

27. Acetyl-CoA:carbon-dioxide ligase (ADP-forming), EC 6.4.1.2
   ATP + Acetyl-CoA + H2CO3 <-> ADP + Phosphate + H+ + Malonyl-CoA  (cytosol)
   Genes: (M446_RS29740 and M446_RS01880) or (M446_RS03330 and M446_RS01880)

28. Hexadecanoyl-[acyl-carrier protein]:malonyl-CoA C-acyltransferase(decarboxylating, oxoacyl- and enoyl-reducing), EC 1.3.1.9, 2.3.1.86
   NADH + H+ + (2E)-Hexadecenoyl-[acp] -> NAD + hexadecanoyl-acp  (cytosol)
   Genes: M446_RS10580 and M446_RS07335 and M446_RS08310 and M446_RS29470

29. Tetradecanoyl-[acyl-carrier protein]:malonyl-CoA C-acyltransferase(decarboxylating, oxoacyl- and enoyl-reducing), EC 1.3.1.9, 2.3.1.86
   NADH + 2 H+ + (2E)-Tetradecenoyl-[acp] -> NAD + Myristoyl-ACP  (cytosol)
   Genes: M446_RS10580 and M446_RS07335 and M446_RS08310 and M446_RS29470

30. Hexanoyl-[acyl-carrier protein]:malonyl-CoA C-acyltransferase(decarboxylating, oxoacyl- and enoyl-reducing), EC 1.3.1.9, 2.3.1.86
   NADH + H+ + (2E)-Hexenoyl-[acp] -> NAD + Hexanoyl-ACP  (cytosol)
   Genes: M446_RS10580 and M446_RS07335 and M446_RS08310 and M446_RS29470

Genes: M446_RS23355, M446_RS30145, M446_RS15315, M446_RS10585, M446_RS26210, M446_RS26205, M446_RS10580, M446_RS07335, M446_RS08310, M446_RS29470, M446_RS15330, M446_RS33195, M446_RS00835, M446_RS00840, M446_RS00850, M446_RS01140, M446_RS08170, M446_RS28920, M446_RS16200, M446_RS27200, M446_RS13150, M446_RS15325, M446_RS08185, M446_RS29825, M446_RS01545, M446_RS14660, M446_RS04435, M446_RS15205, M446_RS11305, M446_RS09860, M446_RS19990, M446_RS34350, M446_RS31570, M446_RS17395, M446_RS23360, M446_RS29365, M446_RS06175, M446_RS10985, M446_RS18465, M446_RS29150, M446_RS01145, M446_RS00965, M446_RS31565, M446_RS13760, M446_RS00845, M446_RS13765, M446_RS11040, M446_RS33990, M446_RS21945, M446_RS25875, M446_RS29740, M446_RS01880, M446_RS03330

Subsystem: Fatty acid biosynthesis